L-methionine biosynthesis via de novo pathway in Gluconacetobacter aggeris

Class: Amino-acid biosynthesis. Proteins placed by automatic annotation (unreviewed entries).

Sub-pathway: L-homocysteine from O-succinyl-L-homoserine
Step 1 of 1. Genes: metZ (HLH36_11660, A0A7W4ITZ3)
  O-succinyl-L-homoserine + hydrogen sulfide = L-homocysteine + succinate [RHEA:27826]

Sub-pathway: L-homoserine from L-aspartate
Step 1 of 3: aspartate kinase (EC 2.7.2.4). Genes: HLH36_09760 (A0A7W4IT82)
  L-aspartate + ATP = 4-phospho-L-aspartate + ADP [RHEA:23776]
Step 2 of 3: aspartate-semialdehyde dehydrogenase (EC 1.2.1.11). Genes: asd (HLH36_01590, A0A7W4IQE9)
  L-aspartate 4-semialdehyde + phosphate + NADP(+) = 4-phospho-L-aspartate + NADPH + H(+) [RHEA:24284]

Sub-pathway: L-methionine from L-homocysteine (MetE route)
Step 1 of 1: 5-methyltetrahydropteroyltriglutamate--homocysteine S-methyltransferase (EC 2.1.1.14). Genes: metE (HLH36_10635, A0A7W4NWG6)
  5-methyltetrahydropteroyltri-L-glutamate + L-homocysteine = tetrahydropteroyltri-L-glutamate + L-methionine [RHEA:21196]

Sub-pathway: L-methionine from L-homocysteine (MetH route)
Step 1 of 1: methionine synthase (EC 2.1.1.13). Genes: metH (HLH36_01465, A0A7W4IQ89)
  (6S)-5-methyl-5,6,7,8-tetrahydrofolate + L-homocysteine = (6S)-5,6,7,8-tetrahydrofolate + L-methionine [RHEA:11172]

Sub-pathway: O-acetyl-L-homoserine from L-homoserine
Step 1 of 1: homoserine O-acetyltransferase (EC 2.3.1.31). Genes: metXA (HLH36_03810, A0A7W4NVD9)
  L-homoserine + acetyl-CoA = O-acetyl-L-homoserine + CoA [RHEA:13701]

Not placed at a step:
Other members. Genes: HLH36_18975 (A0A7W4IWJ9)
